# Ubiquitin mediated proteolysis - Alternaria alternata
KEGG pathway aalt04120
Organism: Alternaria alternata (Eukaryotes > Fungi > Ascomycetes > Dothideomycetes)
Projected from a reference pathway through KEGG orthologs, so not all of it need apply to this organism.
Class: Genetic Information Processing > Folding, sorting and degradation

## Genes
- CC77DRAFT_1020486: polyubiquitin [K08770]
- CC77DRAFT_1021938: ubiquitin-40S ribosomal protein S31 fusion protein [K02977]
- CC77DRAFT_1095141: ubiquitin-activating enzyme E1 [K03178; EC 6.2.1.45]
- CC77DRAFT_137648: hypothetical protein [K10684; EC 6.2.1.45]
- CC77DRAFT_1019165: ubiquitin-activating enzyme E1 3 [K10685; EC 6.2.1.45]
- CC77DRAFT_960679: hypothetical protein [K10686; EC 6.2.1.64]
- CC77DRAFT_1010194: ubiquitin-conjugating enzyme E2 2 [K10573; EC 2.3.2.23]
- CC77DRAFT_454384: ubiquitin-conjugating enzyme [K06688; EC 2.3.2.23]
